One carbon pool by folate in Tuber melanosporum (strain Mel28)
Subsystem of Path2Models BMID000000141477, a genome-scale metabolic model of Tuber melanosporum (strain Mel28). It holds 24 reactions and 14 genes.
The model assigns no subsystems; reactions are grouped by the KEGG pathway of their KEGG reaction, so a group may be only a fragment of its pathway. Arrows are two-way because the pipeline did not curate directions.

1. 5,10-Methylenetetrahydrofolate:dUMP C-methyltransferase, EC 2.1.1.45
   (6R)-5,10-methylenetetrahydrofolate + dUMP <-> dTMP + dihydrofolate(2-)  (intracellular)
   Genes: GSTUM_00009125001

2. 5,6,7,8-tetrahydrofolate:NAD+ oxidoreductase, EC 1.5.1.3
   H(+) + NADH(2-) + dihydrofolate(2-) <-> (6S)-5,6,7,8-tetrahydrofolate + NAD(+)  (intracellular)
   Genes: GSTUM_00010215001

3. 5,10-methylenetetrahydrofolate:NAD+ oxidoreductase, EC 1.5.1.15, 1.5.1.5
   (6R)-5,10-methylenetetrahydrofolate + NAD(+) <-> NADH(2-) + (6R)-5,10-methenyltetrahydrofolate  (intracellular)
   Genes: GSTUM_00003049001 or GSTUM_00011854001

4. R04326, EC 2.1.2.2
   H2O + N(1)-(5-phospho-D-ribosyl)glycinamide(1-) + (6R)-5,10-methenyltetrahydrofolate <-> 2 H(+) + N(2)-formyl-N(1)-(5-phospho-D-ribosyl)glycinamide(2-) + (6S)-5,6,7,8-tetrahydrofolate  (intracellular)
   Genes: GSTUM_00010660001

5. 10-Formyltetrahydrofolate:5'-phosphoribosylglycinamide formyltransferase, EC 2.1.2.2
   H(+) + N(2)-formyl-N(1)-(5-phospho-D-ribosyl)glycinamide(2-) + (6S)-5,6,7,8-tetrahydrofolate <-> 10-formyltetrahydrofolate(2-) + N(1)-(5-phospho-D-ribosyl)glycinamide(1-)  (intracellular)
   Genes: GSTUM_00010660001 or GSTUM_00007995001 or GSTUM_00011854001

6. 10-Formyltetrahydrofolate:5'-phosphoribosyl-5-amino-4-imidazolecarboxamide formyltransferase, EC 2.1.2.3
   10-formyltetrahydrofolate(2-) + 5-amino-1-(5-phospho-D-ribosyl)imidazole-4-carboxamide(2-) <-> 5-formamido-1-(5-phospho-D-ribosyl)imidazole-4-carboxamide(2-) + (6S)-5,6,7,8-tetrahydrofolate  (intracellular)
   Genes: GSTUM_00007995001 or GSTUM_00010660001 or GSTUM_00011854001

7. 5,10-Methylenetetrahydrofolate:glycine hydroxymethyltransferase, EC 2.1.2.1
   (6R)-5,10-methylenetetrahydrofolate + H2O + glycine <-> L-serine + (6S)-5,6,7,8-tetrahydrofolate  (intracellular)
   Genes: GSTUM_00005470001 or GSTUM_00006315001 or GSTUM_00003750001

8. S-aminomethyldihydrolipoylprotein:(6S)-tetrahydrofolate aminomethyltransferase (ammonia-forming), EC 2.1.2.10
   NH4(+) + dihydrolipoylprotein + (6R)-5,10-methylenetetrahydrofolate <-> (6S)-5,6,7,8-tetrahydrofolate + S(8)-aminomethyldihydrolipoylprotein  (intracellular)
   Genes: GSTUM_00003750001 or GSTUM_00005470001 or GSTUM_00006315001

9. 5,6,7,8-tetrahydrofolate:NADP+ oxidoreductase, EC 1.5.1.3
   H(+) + dihydrofolate(2-) + NADPH <-> NADP(+) + (6S)-5,6,7,8-tetrahydrofolate  (intracellular)
   Genes: GSTUM_00010215001

10. dihydrofolate:NADP+ oxidoreductase, EC 1.5.1.3
   H(+) + NADPH + folate <-> dihydrofolate(2-) + NADP(+)  (intracellular)
   Genes: GSTUM_00010215001

11. dihydrofolate:NAD+ oxidoreductase, EC 1.5.1.3
   H(+) + NADH(2-) + folate <-> dihydrofolate(2-) + NAD(+)  (intracellular)
   Genes: GSTUM_00010215001

12. 5-methyltetrahydrofolate:NAD+ oxidoreductase, EC 1.5.1.20
   H(+) + NADH(2-) + (6R)-5,10-methylenetetrahydrofolate <-> 5-methyltetrahydrofolate(2-) + NAD(+)  (intracellular)
   Genes: GSTUM_00003351001 or GSTUM_00010817001

13. 5-methyltetrahydrofolate:NADP+ oxidoreductase, EC 1.5.1.20, 1.7.99.5
   H(+) + (6R)-5,10-methylenetetrahydrofolate + NADPH <-> 5-methyltetrahydrofolate(2-) + NADP(+)  (intracellular)
   Genes: GSTUM_00003351001 or GSTUM_00010817001

14. 5-Methyltetrahydrofolate:L-homocysteine S-methyltransferase, EC 2.1.1.13, 2.1.1.14
   L-methionine zwitterion + (6S)-5,6,7,8-tetrahydrofolate <-> homocysteine zwitterion + 5-methyltetrahydrofolate(2-)  (intracellular)
   Genes: GSTUM_00005323001

15. 5-methyltetrahydrofolate:ferredoxin oxidoreductase, EC 1.5.7.1
   2 H(+) + 2 reduced ferredoxin + (6R)-5,10-methylenetetrahydrofolate <-> 2 oxidized ferredoxin + 5-methyltetrahydrofolate(2-)  (intracellular)
   Genes: GSTUM_00003351001 or GSTUM_00010817001

16. 5,10-methylenetetrahydrofolate:NADP+ oxidoreductase, EC 1.5.1.5
   (6R)-5,10-methylenetetrahydrofolate + NADP(+) <-> (6R)-5,10-methenyltetrahydrofolate + NADPH  (intracellular)
   Genes: GSTUM_00011854001 or GSTUM_00003049001

17. 5,10-Methenyltetrahydrofolate 5-hydrolase (decyclizing), EC 3.5.4.9, 6.3.4.3
   H2O + (6R)-5,10-methenyltetrahydrofolate <-> H(+) + 10-formyltetrahydrofolate(2-)  (intracellular)
   Genes: GSTUM_00011854001

18. 10-Formyltetrahydrofolate:L-methionyl-tRNA N-formyltransferase, EC 2.1.2.9
   (6S)-5,6,7,8-tetrahydrofolate + N-formylmethionyl-tRNA(fMet) <-> 10-formyltetrahydrofolate(2-) + Met-tRNA(Met)  (intracellular)
   Genes: GSTUM_00011748001

19. Formate:tetrahydrofolate ligase (ADP-forming), EC 3.5.4.9, 6.3.4.3
   ATP + formate + (6S)-5,6,7,8-tetrahydrofolate <-> 10-formyltetrahydrofolate(2-) + ADP + phosphate  (intracellular)
   Genes: GSTUM_00011854001 or GSTUM_00007995001 or GSTUM_00010660001

20. 5-Formyltetrahydrofolate cyclo-ligase (ADP-forming), EC 6.3.3.2
   H(+) + ATP + 5-Formyltetrahydrofolate <-> H(+) + (6R)-5,10-methenyltetrahydrofolate + ADP + phosphate  (intracellular)
   Genes: GSTUM_00006396001

21. S-Aminomethyldihydrolipoylprotein:(6S)-tetrahydrofolate aminomethyltransferase (ammonia-forming), EC 2.1.2.10
   H2O + (6R)-5,10-methenyltetrahydrofolate <-> H(+) + 5-Formyltetrahydrofolate  (intracellular)
   Genes: GSTUM_00003750001

22. 5,6,7,8-tetrahydrofolate:NADP+ oxidoreductase, EC 1.5.1.3
   2 H(+) + 2 NADPH + folate <-> 2 NADP(+) + (6S)-5,6,7,8-tetrahydrofolate  (intracellular)
   Genes: GSTUM_00010215001

23. 5,6,7,8-tetrahydrofolate:NAD+ oxidoreductase, EC 1.5.1.3
   2 H(+) + 2 NADH(2-) + folate <-> (6S)-5,6,7,8-tetrahydrofolate + 2 NAD(+)  (intracellular)
   Genes: GSTUM_00010215001

24. 5,10-Methylenetetrahydrofolate:D-alanine 2-hydroxymethyltransferase, EC 2.1.2.7
   D-alanine zwitterion + (6R)-5,10-methylenetetrahydrofolate + H2O <-> 2-methylserine zwitterion + (6S)-5,6,7,8-tetrahydrofolate  (intracellular)
   Genes: GSTUM_00003750001 or GSTUM_00005470001 or GSTUM_00006315001

Genes: GSTUM_00010660001, GSTUM_00007995001, GSTUM_00011854001, GSTUM_00009125001, GSTUM_00005470001, GSTUM_00006315001, GSTUM_00003750001, GSTUM_00003049001, GSTUM_00010215001, GSTUM_00003351001, GSTUM_00010817001, GSTUM_00006396001, GSTUM_00011748001, GSTUM_00005323001